# Ribosome - Flavobacterium adiutor
KEGG pathway fadi03010
Organism: Flavobacterium adiutor (Prokaryotes > Bacteria > Bacteroidota > Flavobacterium)
Derived from the reference map by orthology, which does not show that the pathway is active here.
Only part of this genome's gene assignments is listed here.
Class: Genetic Information Processing > Translation

## Genes
  rplK (ACNC7R_17280): large subunit ribosomal protein L11 [K02867]
  rplN (ACNC7R_03340): large subunit ribosomal protein L14 [K02874]
  rplO (ACNC7R_03385): large subunit ribosomal protein L15 [K02876]
  rplP (ACNC7R_03325): large subunit ribosomal protein L16 [K02878]
  rplR (ACNC7R_03370): large subunit ribosomal protein L18 [K02881]
  rplT (ACNC7R_05325): large subunit ribosomal protein L20 [K02887]
  rplW (ACNC7R_03300): large subunit ribosomal protein L23 [K02892]
  rplX (ACNC7R_03345): large subunit ribosomal protein L24 [K02895]
  rpmB (ACNC7R_05955): large subunit ribosomal protein L28 [K02902]
  rplC (ACNC7R_03290): large subunit ribosomal protein L3 [K02906]
  rpmD (ACNC7R_03380): large subunit ribosomal protein L30 [K02907]
  rpmG (ACNC7R_05960): large subunit ribosomal protein L33 [K02913]
  ykgO (ACNC7R_03400): large subunit ribosomal protein L36 [K02919]
  rplI (ACNC7R_15630): large subunit ribosomal protein L9 [K02939]
  rpsA (ACNC7R_13420): small subunit ribosomal protein S1 [K02945]
  rpsL (ACNC7R_03270): small subunit ribosomal protein S12 [K02950]
  rpsN (ACNC7R_03355): small subunit ribosomal protein S14 [K02954]
  rpsR (ACNC7R_15635): small subunit ribosomal protein S18 [K02963]
  rpsS (ACNC7R_03310): small subunit ribosomal protein S19 [K02965]
  rpsB (ACNC7R_18865): small subunit ribosomal protein S2 [K02967]
  rpsU (ACNC7R_17330): small subunit ribosomal protein S21 [K02970]
  rpsD (ACNC7R_03415): small subunit ribosomal protein S4 [K02986]
  rpsF (ACNC7R_15640): small subunit ribosomal protein S6 [K02990]
  rpsG (ACNC7R_03275): small subunit ribosomal protein S7 [K02992]
  rpsH (ACNC7R_03360): small subunit ribosomal protein S8 [K02994]
  rpsI (ACNC7R_18860): small subunit ribosomal protein S9 [K02996]
